Phospholipid metabolism in Collinsella acetigenes

Class: Lipid metabolism. Proteins placed by automatic annotation (unreviewed entries).

Member: acyl phosphate:glycerol-3-phosphate acyltransferase (EC 2.3.1.275). Genes: plsY (HF320_04690, A0A7X9YIV9)
  an acyl phosphate + sn-glycerol 3-phosphate = a 1-acyl-sn-glycero-3-phosphate + phosphate [RHEA:34075]
Member: phosphate acyltransferase (EC 2.3.1.274). Genes: plsX (HF320_04135, A0A7X9YIT6)
  a fatty acyl-[ACP] + phosphate = an acyl phosphate + holo-[ACP] [RHEA:42292]
Other members. Genes: pgsA (HF320_04900, A0A7X9UBX9)
